Organism: Komagataeibacter diospyri. Proteins placed by automatic annotation (unreviewed entries).

Sub-pathway: (R)-lactate from methylglyoxal
Step 1 of 2: lactoylglutathione lyase (EC 4.4.1.5). Genes: gloA (MSKU9_2955, A0A4P5NWY1)
  (R)-S-lactoylglutathione = methylglyoxal + glutathione [RHEA:19069]
Step 2 of 2: hydroxyacylglutathione hydrolase (EC 3.1.2.6). Genes: gloB (MSKU9_1395, A0A4P5NSX7)
  an S-(2-hydroxyacyl)glutathione + H2O = a 2-hydroxy carboxylate + glutathione + H(+) [RHEA:21864]

Pathway: methylglyoxal degradation (secondary metabolite metabolism) in Komagataeibacter diospyri.
